Carbohydrate-active enzymes of one genome, by CAZy family (locus or protein name [GenBank protein]).
Glycoside Hydrolases (GH) in 34 proteins; GlycosylTransferases (GT) in 42 proteins; Carbohydrate Esterases (CE) in 3 proteins; Auxiliary Activitys (AA) in 1 proteins; Carbohydrate-Binding Modules (CBM) in 6 proteins

GH3 (2): H3Z85_21815 (BglX) (fragment) [QPQ51806.1]; H3Z85_10420 [QPQ53686.1]
GH5+CBM6 (1): H3Z85_21690 [QPQ51787.1]
GH13 (3): H3Z85_01975 [QPQ52294.1]; H3Z85_03525 [QPQ52554.1]; H3Z85_15540 [QPQ50802.1]
GH16 (1): H3Z85_17480 [QPQ51118.1]
GH18 (3): H3Z85_08595 [QPQ53376.1]; H3Z85_08590 [QPQ53375.1]; H3Z85_08565 [QPQ53860.1]
GH19 (1): H3Z85_13935 [QPQ50550.1]
GH20 (1): H3Z85_14810 [QPQ53909.1]
GH23 (1): H3Z85_12985 [QPQ50416.1]
GH25 (1): H3Z85_04000 [QPQ52624.1]
GH29 (2): H3Z85_17235 [QPQ51077.1]; H3Z85_22540 [QPQ51922.1]
GH30 (2): H3Z85_17475 [QPQ51117.1]; H3Z85_17485 [QPQ51119.1]
GH37 (1): H3Z85_03790 [QPQ52594.1]
GH43 (1): H3Z85_10035 [QPQ53623.1]
GH65 (1): H3Z85_08620 [QPQ53861.1]
GH73+CBM50+CBM50 (1): H3Z85_02030 [QPQ52305.1]
GH92 (3): H3Z85_02490 [QPQ52384.1]; H3Z85_08580 [QPQ53373.1]; H3Z85_10475 [QPQ53696.1]
GH97 (1): H3Z85_08615 [QPQ53379.1]
GH109 (1): H3Z85_00235 [QPQ51997.1]
GH125 (1): H3Z85_08585 [QPQ53374.1]
GH130 (1): H3Z85_08575 [QPQ53372.1]
GH144 (1): H3Z85_21825 [QPQ51808.1]
GHnc (2): H3Z85_12020 [QPQ50260.1]; H3Z85_10155 [QPQ53643.1]
GT1 (1): H3Z85_10100 [QPQ53634.1]
GT2 (21): H3Z85_05830 [QPQ52921.1]; H3Z85_03895 [QPQ53835.1]; H3Z85_09180 [QPQ53475.1]; H3Z85_08670 [QPQ53387.1]; H3Z85_07540 [QPQ53202.1]; H3Z85_09160 [QPQ53471.1]; H3Z85_09145 [QPQ53468.1]; H3Z85_02750 [QPQ52426.1]; H3Z85_09195 [QPQ53477.1]; H3Z85_13335 [QPQ50456.1]; H3Z85_19965 [QPQ51515.1]; H3Z85_09140 [QPQ53467.1]; H3Z85_05695 [QPQ52901.1]; H3Z85_14510 [QPQ50646.1]; H3Z85_09190 [QPQ53476.1]; H3Z85_09150 [QPQ53469.1]; H3Z85_12655 [QPQ53892.1]; H3Z85_09200 (fragment) [QPQ53478.1]; H3Z85_05170 [QPQ52809.1]; H3Z85_08765 [QPQ53402.1]; H3Z85_18415 [QPQ51267.1]
GT4 (11): H3Z85_18425 [QPQ51269.1]; H3Z85_09110 [QPQ53462.1]; H3Z85_05305 [QPQ52834.1]; H3Z85_02765 [QPQ52429.1]; H3Z85_05315 [QPQ52836.1]; H3Z85_06185 [QPQ52984.1]; H3Z85_02745 [QPQ52425.1]; H3Z85_07525 [QPQ53200.1]; H3Z85_05300 [QPQ52833.1]; H3Z85_09085 [QPQ53457.1]; H3Z85_10415 (BshA) [QPQ53685.1]
GT5 (2): H3Z85_20390 [QPQ51583.1]; H3Z85_12205 (fragment) [QPQ50287.1]
GT28 (1): H3Z85_06905 (MurG) [QPQ53100.1]
GT51 (2): H3Z85_08300 [QPQ53859.1]; H3Z85_21965 (MtgA) [QPQ51830.1]
GT119 (2): H3Z85_08385 (RodA) [QPQ53342.1]; H3Z85_06900 [QPQ53099.1]
GT122 (1): H3Z85_05720 [QPQ53842.1]
GTnc (1): H3Z85_01680 [QPQ53820.1]
CE4 (1): H3Z85_05805 [QPQ52916.1]
CE11 (1): H3Z85_02660 [QPQ52409.1]
CE14 (1): H3Z85_05115 (Bshb1) [QPQ52799.1]
AA10+CBM5+CBM5 (1): H3Z85_15430 (fragment) [QPQ50785.1]
CBM20+GH77 (1): H3Z85_10250 [QPQ53656.1]
CBM48+GH13 (1): H3Z85_20395 (GlgB) [QPQ51584.1]
CBM50+CBM50+CBM50+CBM50 (1): H3Z85_09285 [QPQ53868.1]

The entry described above is Chryseobacterium indologenes DSM 16777.